Path2Models BMID000000141635: Glyoxylate and dicarboxylate metabolism
Organism: Strongylocentrotus purpuratus
24 reactions and 28 genes.
The model assigns no subsystems; reactions are grouped by the KEGG pathway of their KEGG reaction, so a group may be only a fragment of its pathway. Arrows are two-way because the pipeline did not curate directions.

1. isocitrate hydro-lyase (cis-aconitate-forming) (MNXR30609_i), EC 4.2.1.3
   H2O + cis-aconitate(3-) <-> isocitrate(3-)  (intracellular)
   Genes: aco2 or aco1

2. citrate hydro-lyase (cis-aconitate-forming) (MNXR443_i), EC 4.2.1.3, 4.2.1.4
   H2O + cis-aconitate(3-) <-> citrate  (intracellular)
   Genes: aco2 or aco1

3. acetyl-CoA:oxaloacetate C-acetyltransferase (thioester-hydrolysing) (MNXR1298_i), EC 2.3.3.1, 2.3.3.3, 4.1.3.7
   H2O + acetyl-CoA(4-) + oxaloacetate <-> H(+) + CoA + citrate  (intracellular)
   Genes: cs or LOC587157

4. Acetyl-CoA:acetyl-CoA C-acetyltransferase (MNXR341_i), EC 2.3.1.16, 2.3.1.9
   CoA + acetoacetyl-CoA(4-) <-> 2 acetyl-CoA(4-)  (intracellular)
   Genes: acat1 or LOC763037

5. L-Glutamate:ammonia ligase (ADP-forming) (MNXR32767_i), EC 6.3.1.2
   H(+) + L-glutamine zwitterion + ADP + phosphate <-> NH4(+) + ATP + L-glutamate  (intracellular)
   Genes: glul or LOC763697 or LOC763697

6. Glycine:2-oxoglutarate aminotransferase (MNXR33777_i), EC 2.6.1.4, 2.6.1.44
   2-oxoglutarate + glycine <-> glyoxylate + L-glutamate  (intracellular)
   Genes: agxt or agxt2

7. L-Serine:glyoxylate aminotransferase (MNXR5465_i), EC 2.6.1.45
   L-serine + glyoxylate <-> glycine + 3-hydroxypyruvate  (intracellular)
   Genes: agxt

8. 5,10-Methylenetetrahydrofolate:glycine hydroxymethyltransferase (MNXR2619_i), EC 2.1.2.1
   (6R)-5,10-methylenetetrahydrofolate + H2O + glycine <-> L-serine + (6S)-5,6,7,8-tetrahydrofolate  (intracellular)
   Genes: shmt1 or amt

9. glycine synthase (MNXR2758_i), EC 1.4.4.2, 1.8.1.4, 2.1.2.10
   glycine + (6S)-5,6,7,8-tetrahydrofolate + NAD(+) <-> NADH(2-) + CO(2) + NH4(+) + (6R)-5,10-methylenetetrahydrofolate  (intracellular)
   Genes: gcsh

10. (S)-malate:NAD+ oxidoreductase (MNXR3464_i), EC 1.1.1.299, 1.1.1.37, 1.1.1.38
   H(+) + NADH(2-) + oxaloacetate <-> NAD(+) + (S)-malate  (intracellular)
   Genes: LOC587163 or mdh1

11. D-Glycerate:NAD+ 2-oxidoreductase (MNXR2769_i), EC 1.1.1.26, 1.1.1.29, 1.1.1.79, 1.1.1.81
   H(+) + NADH(2-) + 3-hydroxypyruvate <-> D-glycerate + NAD(+)  (intracellular)
   Genes: LOC588349

12. ATP:(R)-glycerate 3-phosphotransferase (MNXR2756_i), EC 2.7.1.31
   H(+) + 3-phospho-D-glycerate + ADP <-> D-glycerate + ATP  (intracellular)
   Genes: glyctk

13. D-Glycerate:NADP+ 2-oxidoreductase (MNXR3016_i), EC 1.1.1.79, 1.1.1.81, 1.1.1.92
   H(+) + 3-hydroxypyruvate + NADPH <-> D-glycerate + NADP(+)  (intracellular)
   Genes: LOC588349

14. glycolate:NADP+ oxidoreductase (MNXR2760_i), EC 1.1.1.26, 1.1.1.79
   H(+) + NADPH + glyoxylate <-> glycolate + NADP(+)  (intracellular)
   Genes: LOC588349 or LOC585244 or LOC586372 or hao1

15. Glycolate:oxygen 2-oxidoreductase (MNXR2764_i), EC 1.1.3.-, 1.1.3.15
   hydrogen peroxide + glyoxylate <-> glycolate + dioxygen  (intracellular)
   Genes: LOC585244 or LOC586372 or hao1 or LOC588349

16. 2-Phosphoglycolate phosphohydrolase (MNXR4193_i), EC 3.1.3.18
   H2O + 2-phosphonatoglycolate(3-) <-> glycolate + phosphate  (intracellular)
   Genes: pgp

17. Glycolate:NAD+ oxidoreductase (MNXR2759_i), EC 1.1.1.26, 1.1.1.29, 1.1.1.79
   H(+) + NADH(2-) + glyoxylate <-> glycolate + NAD(+)  (intracellular)
   Genes: LOC585244 or LOC586372 or LOC588349 or hao1

18. hydrogen-peroxide:hydrogen-peroxide oxidoreductase (MNXR1045_i), EC 1.11.1.21, 1.11.1.6
   2 H2O + dioxygen <-> 2 hydrogen peroxide  (intracellular)
   Genes: LOC548621

19. hydroxypyruvate aldose-ketose-isomerase (MNXR3014_i), EC 5.3.1.22
   3-hydroxypyruvate <-> 2-hydroxy-3-oxopropanoate  (intracellular)
   Genes: hyi

20. (R)-Methylmalonyl-CoA CoA-carbonylmutase (MNXR3604_i), EC 5.4.99.2
   succinyl-CoA(5-) <-> (R)-methylmalonyl-CoA(5-)  (intracellular)
   Genes: mmut

21. Methylmalonyl-CoA epimerase (MNXR3601_i), EC 5.1.99.1
   (R)-methylmalonyl-CoA(5-) <-> (S)-methylmalonyl-CoA(5-)  (intracellular)
   Genes: mcee

22. Propanoyl-CoA:carbon-dioxide ligase (ADP-forming) (MNXR4384_i), EC 6.4.1.3
   H(+) + (S)-methylmalonyl-CoA(5-) + ADP + phosphate <-> ATP + bicarbonate + propionyl-CoA(4-)  (intracellular)
   Genes: pcca or pccb

23. N-Formyl-L-kynurenine amidohydrolase (MNXR2258_i), EC 3.5.1.9
   H(+) + L-kynurenine zwitterion + formate <-> N-formyl-L-kynurenine zwitterion + H2O  (intracellular)
   Genes: LOC100893038

24. (2S)-ethylmalonyl-CoA epimerase (MNXR61288_i), EC 5.1.99.1
   (2S)-ethylmalonyl-CoA <-> (S)-ethylmalonyl-CoA  (intracellular)
   Genes: mcee